23S rRNA modification in Dongshaea marina DM2

Genome GCF_003072645.1 (Gammaproteobacteria); 9 of 12 orthologous groups present.

- RlmE, 23S rRNA U2552 (ribose-2'-O)-methylase RlmE/FtsJ (COG0293; EC 2.1.1.166): DB847_RS06890 (WP_108650014.1, 209 aa)
- RlmF, 23S rRNA A1618 N6-methylase RlmF (COG3129; EC 2.1.1.181): DB847_RS09575 (WP_108650480.1, 306 aa)
- RlmH, 23S rRNA pseudoU1915 N3-methylase RlmH (COG1576; EC 2.1.1.177): DB847_RS19085 (WP_108652127.1, 156 aa)
- RlmJ, 23S rRNA A2030 N6-methylase RlmJ (COG2961; EC 2.1.1.266): DB847_RS07150 (WP_234418530.1, 264 aa)
- RlmK, 23S rRNA G2069 N7-methylase RlmK or C1962 C5-methylase RlmI (COG1092; EC 2.1.1.264): DB847_RS12205 (WP_108650957.1, 397 aa), DB847_RS18125 (WP_234418428.1, 324 aa)
- RlmM, 23S rRNA C2498 (ribose-2'-O)-methylase RlmM (COG2933; EC 2.1.1.186): DB847_RS18795 (WP_108652078.1, 368 aa)
- RlmN, 23S rRNA A2503 and tRNA A37 adenine C2-methylase RlmN (COG0820; EC 2.1.1.192): DB847_RS15800 (WP_108651562.1, 374 aa)
- RlhA, 23S rRNA C2501 and tRNA U34 5'-hydroxylation protein RlhA/YrrN/YrrO (COG0826): DB847_RS15930 (WP_108651582.1, 331 aa), DB847_RS15935 (WP_108651583.1, 292 aa)
- RluA, 23S rRNA- or tRNA-specific pseudouridine synthase RluA (COG0564; EC 5.4.99.28;EC 5.4.99.29): DB847_RS01625 (WP_108649147.1, 326 aa), DB847_RS09340 (WP_159084505.1, 327 aa), DB847_RS11245 (WP_108650765.1, 319 aa), DB847_RS15470 (WP_199911589.1, 225 aa), DB847_RS18715 (WP_108652065.1, 244 aa)
Not found in this genome: RlmL (COG0116), MrnC (COG1939), YhaM (COG3481)
